L-phenylalanine degradation in Nitrospirillum amazonense

Class: Amino-acid degradation. Proteins placed by automatic annotation (unreviewed entries).

Sub-pathway: acetoacetate and fumarate from L-phenylalanine
Step 1 of 6: phenylalanine 4-monooxygenase (EC 1.14.16.1). Genes: FBZ88_11824 (A0A560FIS5), FBZ90_113193 (A0A560GVY4)
  (6R)-L-erythro-5,6,7,8-tetrahydrobiopterin + L-phenylalanine + O2 = (4aS,6R)-4a-hydroxy-L-erythro-5,6,7,8-tetrahydrobiopterin + L-tyrosine [RHEA:20273]
Step 4 of 6: homogentisate 1,2-dioxygenase (EC 1.13.11.5). Genes: hmgA (FBZ88_101365, A0A560GDK0), hmgA (FBZ90_101357, A0A560HHU0)
  homogentisate + O2 = 4-maleylacetoacetate + H(+) [RHEA:15449]

Not placed at a step:
Other members. Genes: FBZ88_101366 (A0A560GE31), FBZ90_101356 (A0A560HJ67)
